Organism: Solanum melongena
Source: EggplantCyc enzyme list, placed on PMN pathways by enzyme name (computationally predicted pathway/genome database)

Reaction steps:
1. chitin + H2O => 2 chitodextrin (EC 3.2.1.14)
   enzyme: endochitinase, encoded by SME2.5_01775.1_G00008.1, SME2.5_01775.1_G00009.1, SME2.5_12968.1_G00002.1, SME2.5_02428.1_G00001.1, SME2.5_18829.1_G00004.1, SME2.5_20915.1_G00001.1, SME2.5_21538.1_G00001.1, SME2.5_21630.1_G00001.1, SME2.5_25082.1_G00001.1, SME2.5_28714.1_G00001.1, SME2.5_28714.1_G00002.1, SME2.5_29077.1_G00001.1, SME2.5_03222.1_G00007.1, SME2.5_31478.1_G00001.1, SME2.5_33265.1_G00001.1, SME2.5_03611.1_G00003.1, SME2.5_00256.1_G00011.1, SME2.5_00256.1_G00013.1, SME2.5_03996.1_G00004.1, SME2.5_05114.1_G00006.1, SME2.5_00646.1_G00018.1, SME2.5_00646.1_G00021.1, SME2.5_01082.1_G00007.1, SME2.5_08629.1_G00003.1, SME2.5_08629.1_G00004.1, SME2.5_10015.1_G00002.1, SME2.5_10294.1_G00002.1, SME2.5_01531.1_G00009.1, SME2.5_01657.1_G00005.1, SME2.5_11684.1_G00001.1, SME2.5_12187.1_G00001.1

Genes (31): SME2.5_01775.1_G00008.1, SME2.5_01775.1_G00009.1, SME2.5_12968.1_G00002.1, SME2.5_02428.1_G00001.1, SME2.5_18829.1_G00004.1, SME2.5_20915.1_G00001.1, SME2.5_21538.1_G00001.1, SME2.5_21630.1_G00001.1, SME2.5_25082.1_G00001.1, SME2.5_28714.1_G00001.1, SME2.5_28714.1_G00002.1, SME2.5_29077.1_G00001.1, SME2.5_03222.1_G00007.1, SME2.5_31478.1_G00001.1, SME2.5_33265.1_G00001.1, SME2.5_03611.1_G00003.1, SME2.5_00256.1_G00011.1, SME2.5_00256.1_G00013.1, SME2.5_03996.1_G00004.1, SME2.5_05114.1_G00006.1, SME2.5_00646.1_G00018.1, SME2.5_00646.1_G00021.1, SME2.5_01082.1_G00007.1, SME2.5_08629.1_G00003.1, SME2.5_08629.1_G00004.1, SME2.5_10015.1_G00002.1, SME2.5_10294.1_G00002.1, SME2.5_01531.1_G00009.1, SME2.5_01657.1_G00005.1, SME2.5_11684.1_G00001.1, SME2.5_12187.1_G00001.1

Pathway name: chitin degradation III (carnivorous plants)

Identifier: PWY-6814
Pathway class: Chitin Degradation
Evidence in the reference record: computational

Summary (from the reference record of this pathway):
A few plants have specialized their physiology to consume and digest insects as a source of nutrients [PMID 20009546]. There are several species of such carnivorous plants, Nepenthes popularly known as the pitcher plant is one such plant. The pitchers are specialized morphological adaptations geared to trap, retain and digest insects [PMID 21135573]. The pitcher contains fluids rich in digestive enzymes and is highly acidic. Studies have shown that, when a prey is trapped, the pH in the picther fluid drops. This is considered a significant step for digestion and absorption of prey-derived nutrients. The lowering of pH or acidification is brought about by proton-pumps. In this study [PMID 11525511], three kinds of pumps were identified which are spatially distributed in the pitchers. Plasma-membrane (PM) H+-ATPase gene, NaPHA3, was considerably higher in the pitchers followed by the putative vacuolar H+-ATPase gene, NaVHA1, or the putative vacuolar H+-pyrophosphatase gene, NaV-HP1. Expression analysis showed that PM H+-ATPase gene, Na-PHA1, was seen in the head cells of digestive glands in the lower part of pitchers, where proton extrusion may occur [PMID 11525511]. Several other enzymes are reported in the pitcher fluids such as beta-D-xylosidase, beta-1,3-glucanase and chitinases. The exact sequence of biochemical digestion of prey is yet to be elucidated, here we have shown a metabolic cluster of reactions that have been characterized so far: a) proton pumps, and b) chitinases from pitchers of Nepenthes [PMID 18183948]. The chitinases are essential for the degradation of the hard chitin exteriors of the insect preys.
